Inorganic Ion Transport and Metabolism in Vibrio gazogenes ATCC 43942
Subsystem of EMBL GEMs Vibrio gazogenes ATCC 43942, a genome-scale metabolic model of Vibrio gazogenes ATCC 43942. It holds 38 reactions and 36 genes.
The model file names no subsystems; reactions are grouped by the subsystem or pathway that their identifiers have in BiGG, VMH, KEGG or MetaCyc, so a group may be only a fragment of its pathway.

- Arsenate + 2 Reduced glutathione -> Arsenite + Oxidized glutathione + H2O in the cytosol. Arsenate reductase (EC 1.20.4.1), encoded by WP_088133380.1.
- Calcium [cytosol] + Sodium [periplasm] <-> Sodium [cytosol] + Calcium [periplasm]. Calcium / sodium antiporter (1:1), encoded by WP_021019058.1.
- H+ [cytosol] + 2 Chloride [periplasm] -> 2 Chloride [cytosol] + H+ [periplasm]. Chloride transport out via proton antiport (2:1) (periplasm), encoded by WP_021018721.1.
- Co2+ [cytosol] + H+ [periplasm] -> H+ [cytosol] + Co2+ [periplasm]. Cobalt (Co+2) transport out via proton antiport (periplasm), encoded by WP_088134036.1.
- ATP [cytosol] + H2O [cytosol] + Fe(III)dicitrate [periplasm] -> ADP [cytosol] + 2 Citrate [cytosol] + Fe3+ [cytosol] + H+ [cytosol] + Phosphate [cytosol]. Iron transport from ferric-dicitrate via ABC system (periplasm), encoded by (WP_088133704.1 and WP_088135087.1 and WP_088135313.1 and WP_088135314.1) or (WP_088135086.1 and WP_088135087.1 and WP_088135313.1 and WP_088135314.1).
- ATP [cytosol] + H2O [cytosol] + Ferric 2,3-dihydroxybenzoylserine [periplasm] -> ADP [cytosol] + Ferric 2,3-dihydroxybenzoylserine [cytosol] + H+ [cytosol] + Phosphate [cytosol]. Ferric 2,3-dihydroxybenzoylserine transport via ABC system (periplasm), encoded by WP_021020200.1 and WP_021020201.1 and WP_088134455.1 and WP_088134605.1.
- Ferric 2,3-dihydroxybenzoylserine -> 2,3-dihydroxybenzoylserine + Fe3+ in the cytosol. Release of Fe(III) from ferric 2,3-dihydroxybenzoylserine, no gene assigned.
- ATP [cytosol] + H2O [cytosol] + Fe-enterobactin [periplasm] -> ADP [cytosol] + Fe-enterobactin [cytosol] + H+ [cytosol] + Phosphate [cytosol]. Fe-enterobactin transport via ABC system (periplasm) (EC 3.6.3.34), encoded by WP_021020200.1 and WP_021020201.1 and WP_088134455.1 and WP_088134605.1.
- Fe-enterobactin + 3 H2O -> 3 2,3-dihydroxybenzoylserine + Fe3+ + 3 H+ in the cytosol. Enterochelin Esterase (Fe containing), encoded by WP_088134453.1.
- 2 Fe-enterobactin + Reduced riboflavin -> 2 Enterochelin + 2 Fe2+ + 2 H+ + Riboflavin in the cytosol. Fe-enterobactin reduction (Fe(III)-unloading), no gene assigned.
- Enterochelin + 3 H2O -> 3 2,3-dihydroxybenzoylserine + 3 H+ in the cytosol. Enterochelin Esterase (EC 3.1.1), encoded by WP_088134453.1.
- Fe2+ [cytosol] + H+ [periplasm] -> H+ [cytosol] + Fe2+ [periplasm]. Iron (Fe+2) transport out via proton antiport (periplasm), encoded by WP_088134036.1.
- ATP [cytosol] + H2O [cytosol] + Fe2+ [periplasm] -> ADP [cytosol] + Fe2+ [cytosol] + H+ [cytosol] + Phosphate [cytosol]. Iron (II) transport via ABC system (periplasm), encoded by WP_021021084.1 or WP_088133314.1.
- Fe2+ [periplasm] + H+ [periplasm] -> Fe2+ [cytosol] + H+ [cytosol]. Iron (II) transport in via proton symport (periplasm), encoded by WP_021021301.1.
- Enterochelin [periplasm] + H+ [periplasm] -> H+ [cytosol] + Enterochelin [extracellular space]. Enterochelin transport (secretion periplasm), encoded by WP_021020535.1.
- Hg2+ [cytosol] + H+ [periplasm] -> H+ [cytosol] + Hg2+ [periplasm]. Mercury (Hg+2) transport out via proton antiport (periplasm), encoded by WP_088134036.1.
- 2 H+ [cytosol] + Magnesium [periplasm] <-> Magnesium [cytosol] + 2 H+ [periplasm]. Magnesium (Mg+2) transport in/out via proton antiport (periplasm), no gene assigned.
- Mn2+ [cytosol] + H+ [periplasm] -> H+ [cytosol] + Mn2+ [periplasm]. Manganese (Mn+2) transport out via proton antiport (periplasm), encoded by WP_088134036.1.
- ATP [cytosol] + H2O [cytosol] + Molybdate [periplasm] -> ADP [cytosol] + H+ [cytosol] + Molybdate [cytosol] + Phosphate [cytosol]. Molybdate transport via ABC system (periplasm) (EC 3.6.3.29), no gene assigned.
- Nitrous oxide [periplasm] <-> Nitrous oxide [cytosol]. Nitrious oxide transport (diffusion), spontaneous (no gene).
- 2 Sodium [cytosol] + 3 H+ [periplasm] -> 3 H+ [cytosol] + 2 Sodium [periplasm]. Sodium proton antiporter (H:NA is 1.5) (periplasm), encoded by WP_088134421.1.
- Sodium [cytosol] + 2 H+ [periplasm] -> 2 H+ [cytosol] + Sodium [periplasm]. Sodium proton antiporter (H:NA is 2) (periplasm), encoded by WP_021020388.1.
- Sodium [cytosol] + H+ [periplasm] -> H+ [cytosol] + Sodium [periplasm]. Sodium transport out via proton antiport (cytoplasm to periplasm), encoded by WP_021019719.1 or WP_088133247.1.
- Ammonium [periplasm] <-> Ammonium [cytosol]. Ammonia reversible transport (periplasm), spontaneous (no gene).
- Nickel [cytosol] + H+ [periplasm] -> H+ [cytosol] + Nickel [periplasm]. Nickle (Ni+2) transport out via proton antiport (periplasm), encoded by WP_088134036.1.
- Nitric oxide [periplasm] <-> Nitric oxide [cytosol]. NO transport (diffusion), spontaneous (no gene).
- O2 [periplasm] <-> O2 [cytosol]. O2 transport via diffusion (periplasm), spontaneous (no gene).
- ATP [cytosol] + H2O [cytosol] + Phosphate [periplasm] -> ADP [cytosol] + H+ [cytosol] + 2 Phosphate [cytosol]. Phosphate transport via ABC system (uptake, periplasm) (EC 3.6.3.27), encoded by WP_021020744.1 and WP_021020748.1 and WP_021020749.1 and WP_088134203.1.
- ATP [cytosol] + H2O [cytosol] + Salmochelin-S4-Fe-III [periplasm] -> ADP [cytosol] + H+ [cytosol] + Phosphate [cytosol] + Salmochelin-S4-Fe-III [cytosol]. Salmochelin S4 Fe III transport via ABC system periplasm, encoded by (WP_021020200.1 and WP_021020201.1 and WP_088134455.1 and WP_088134605.1) or (WP_021020200.1 and WP_021021702.1 and WP_021021704.1 and WP_021021706.1).
- Reduced riboflavin + 2 Salmochelin-S4-Fe-III -> 2 Fe2+ + 2 H+ + Riboflavin + 2 Salmochelin-S4 in the cytosol. Salmochelin S4 Fe III reduction Fe III unloading, no gene assigned.
- H+ [periplasm] + Salmochelin-S4 [periplasm] -> H+ [cytosol] + Salmochelin-S4 [extracellular space]. Salmochelin S4 transport secretion periplasm, no gene assigned.
- H+ [periplasm] + Sulfate [periplasm] -> H+ [cytosol] + Sulfate [cytosol]. Sulfate transport in via proton symport (periplasm to cytoplasm), no gene assigned.
- Cadmium [cytosol] + H+ [periplasm] -> H+ [cytosol] + Cadmium [periplasm]. Cadmium (Cd+2) transport out via proton antiport (periplasm), encoded by WP_088134036.1.
- Cadmium [periplasm] -> Cadmium [cytosol]. Cadmium (+2) transport in via permease (no H+), no gene assigned.
- H+ [periplasm] + Potassium [periplasm] -> H+ [cytosol] + Potassium [cytosol]. Potassium transport in via proton symport (periplasm), encoded by WP_021021471.1 or (WP_021020443.1 and WP_021021471.1) or (WP_021021395.1 and WP_021021471.1) or (WP_021020443.1 and WP_021021395.1 and WP_021021471.1).
- Potassium [cytosol] + H+ [periplasm] -> H+ [cytosol] + Potassium [periplasm]. Potassium transport out via proton antiport (periplasm), encoded by WP_021019635.1 or WP_088133247.1.
- Zinc [cytosol] + H+ [periplasm] -> H+ [cytosol] + Zinc [periplasm]. Zinc (Zn+2) transport out via proton antiport (periplasm), encoded by WP_088134036.1.
- ATP [cytosol] + H2O [cytosol] + Zinc [periplasm] -> ADP [cytosol] + H+ [cytosol] + Phosphate [cytosol] + Zinc [cytosol]. Zinc (Zn+2) transport via ABC system (periplasm) (EC 3.6.3.5), encoded by WP_088133316.1 and WP_088133317.1 and WP_088133318.1.

Genes: WP_088133380.1, WP_021019058.1, WP_088134036.1, WP_021018721.1, WP_088134453.1, WP_021021084.1, WP_088133314.1, WP_021021301.1, WP_088133704.1, WP_088135087.1, WP_088135313.1, WP_088135314.1, WP_088135086.1, WP_021020200.1, WP_021020201.1, WP_088134455.1, WP_088134605.1, WP_021020535.1, WP_021021471.1, WP_021020443.1, WP_021021395.1, WP_021019635.1, WP_088133247.1, WP_088134421.1, WP_021020388.1, WP_021019719.1, WP_021020744.1, WP_021020748.1, WP_021020749.1, WP_088134203.1, WP_021021702.1, WP_021021704.1, WP_021021706.1, WP_088133316.1, WP_088133317.1, WP_088133318.1